Photosynthesis > photophosphorylation > Cytb6/f to PS-I electron carriers > plastocyanin copper-protein (PetE)
Saccharum spontaneum, MapMan bin assignment (PLAZA 5.0)

Identifier: 1.1.3.1
Parent bin: Photosynthesis > photophosphorylation > Cytb6/f to PS-I electron carriers

Genes assigned to this bin (2):
- Sspon.08G0024590-1B
- Sspon.08G0024590-2D
